Organism: Physcomitrium patens
Source: MapMan bin assignment (PLAZA 5.0)

Genes assigned to this bin (1):
- LOC112275783 (DNA replication licensing factor MCM6)

MapMan bin: Cell cycle organisation > DNA replication > preinitiation > MCM replicative DNA helicase complex > component MCM6
Identifier: 13.2.1.2.5
Parent bin: Cell cycle organisation > DNA replication > preinitiation > MCM replicative DNA helicase complex
